Organism: Amazona collaria. Proteins placed by automatic annotation (unreviewed entries).

Member: palmitoyl-CoA hydrolase (EC 3.1.2.2). Genes: ENSACOG00000006789.1 (A0A8B9FIJ6)
  hexadecanoyl-CoA + H2O = hexadecanoate + CoA + H(+) [RHEA:16645]
  tetradecanoyl-CoA + H2O = tetradecanoate + CoA + H(+) [RHEA:40119]
  dodecanoyl-CoA + H2O = dodecanoate + CoA + H(+) [RHEA:30135]
  butanoyl-CoA + H2O = butanoate + CoA + H(+) [RHEA:40111]
Member. Genes: ENSACOG00000007207.1 (A0A8B9FLP9), ENSACOG00000006789.1 (A0A8B9FNR6)
  butanoyl-CoA + H2O = butanoate + CoA + H(+) [RHEA:40111]
Other members. Genes: ENSACOG00000011233.1 (A0A8B9FXJ1)

Pathway: fatty acid metabolism (lipid metabolism) in Amazona collaria.
